Transport, periplasmatic in Pseudomonas mendocina NEB698 (part 1 of 2)
Subsystem of AGORA2 Pseudomonas mendocina NEB698, a genome-scale metabolic model of Pseudomonas mendocina NEB698, version 2.01. It holds 288 reactions.
Reactions are grouped by the subsystem they have in other AGORA2 strains.

1. meso-2,6-Diaminoheptanedioate diffusion extracellular to periplasm (26DAP_Mtex)
   meso-2,6-Diaminoheptanedioate [extracellular] ⇌ meso-2,6-Diaminoheptanedioate [periplasm]

2. meso-2,6-Diaminoheptanedioate transport via proton symport, reversible, periplasmatic (26DAPt2rpp)
   meso-2,6-Diaminoheptanedioate [periplasm] + H+ [periplasm] ⇌ meso-2,6-Diaminoheptanedioate [cytoplasm] + H+ [cytoplasm]

3. 2-Hydroxyphenylacetate diffusion extracellular to periplasm (2HYOXPLACtex)
   2-Hydroxyphenylacetate [extracellular] ⇌ 2-Hydroxyphenylacetate [periplasm]

4. 2-Hydroxyphenylacetate transport in via proton symport reversible, periplasmatic (2HYOXPLACt2rpp)
   2-Hydroxyphenylacetate [periplasm] + H+ [periplasm] ⇌ 2-Hydroxyphenylacetate [cytoplasm] + H+ [cytoplasm]

5. acetoacetate diffusion extracellular to periplasm (ACACtex)
   Acetoacetate [extracellular] ⇌ Acetoacetate [periplasm]

6. Acetoacetate Transport via Proton Symport, periplasmatic (ACACt2pp)
   Acetoacetate [periplasm] + H+ [periplasm] ⇌ Acetoacetate [cytoplasm] + H+ [cytoplasm]

7. N-acetyl-D-glucosamine diffusion extracellular to periplasm (ACGAMtex)
   N-acetyl-D-glucosamine [extracellular] ⇌ N-acetyl-D-glucosamine [periplasm]

8. N-Acetyl-D-glucosamine transport via PEP:Pyr PTS, periplasmatic (ACGAptspp)
   N-acetyl-D-glucosamine [periplasm] + Phosphoenolpyruvate [cytoplasm] → N-acetyl-D-glucosamine 6-phosphate(2-) [cytoplasm] + Pyruvate [cytoplasm]

9. acetate diffusion extracellular to periplasm (ACtex)
   Acetate [extracellular] ⇌ Acetate [periplasm]

10. acetate transporter, periplasmatic (ACtrpp)
   Acetate [periplasm] ⇌ Acetate [cytoplasm]

11. Adenosylcobalamin diffusion extracellular to periplasm (ADOCBLtex)
   Adenosylcobalamin [extracellular] ⇌ Adenosylcobalamin [periplasm]

12. Adenosylcobalamin transport via ABC system, periplasmatic (ADOCBLabcpp)
   Adenosylcobalamin [periplasm] + ATP [cytoplasm] + H2O [cytoplasm] → Adenosylcobalamin [cytoplasm] + ADP [cytoplasm] + H+ [cytoplasm] + phosphate [cytoplasm]

13. L-alanyl-L-aspartate diffusion extracellular to periplasm (ALAASPtex)
   L-alanyl-L-aspartate [extracellular] ⇌ L-alanyl-L-aspartate [periplasm]

14. L-alanyl-L-aspartate transport via ABC system, periplasmatic (ALAASPabcpp)
   L-alanyl-L-aspartate [periplasm] + ATP [cytoplasm] + H2O [cytoplasm] → ADP [cytoplasm] + L-alanyl-L-aspartate [cytoplasm] + H+ [cytoplasm] + phosphate [cytoplasm]

15. L-alanyl-L-glutamine diffusion extracellular to periplasm (ALAGLNtex)
   L-alanyl-L-glutamine [extracellular] ⇌ L-alanyl-L-glutamine [periplasm]

16. L-alanyl-L-glutamine transport via ABC system, periplasmatic (ALAGLNabcpp)
   L-alanyl-L-glutamine [periplasm] + ATP [cytoplasm] + H2O [cytoplasm] → ADP [cytoplasm] + L-alanyl-L-glutamine [cytoplasm] + H+ [cytoplasm] + phosphate [cytoplasm]

17. L-alanyl-L-glutamate diffusion extracellular to periplasm (ALAGLUtex)
   L-alanyl-L-glutamate [extracellular] ⇌ L-alanyl-L-glutamate [periplasm]

18. L-alanyl-L-glutamate transport via ABC system, periplasmatic (ALAGLUabcpp)
   L-alanyl-L-glutamate [periplasm] + ATP [cytoplasm] + H2O [cytoplasm] → ADP [cytoplasm] + L-alanyl-L-glutamate [cytoplasm] + H+ [cytoplasm] + phosphate [cytoplasm]

19. L-alanylglycine diffusion extracellular to periplasm (ALAGLYtex)
   L-alanylglycine [extracellular] ⇌ L-alanylglycine [periplasm]

20. L-alanylglycine transport via ABC system, periplasmatic (ALAGLYabcpp)
   L-alanylglycine [periplasm] + ATP [cytoplasm] + H2O [cytoplasm] → ADP [cytoplasm] + L-alanylglycine [cytoplasm] + H+ [cytoplasm] + phosphate [cytoplasm]

21. L-alanyl-L-histidine diffusion extracellular to periplasm (ALAHIStex)
   L-alanyl-L-histidine [extracellular] ⇌ L-alanyl-L-histidine [periplasm]

22. L-alanyl-L-histidine transport via ABC system, periplasmatic (ALAHISabcpp)
   L-alanyl-L-histidine [periplasm] + ATP [cytoplasm] + H2O [cytoplasm] → ADP [cytoplasm] + L-alanyl-L-histidine [cytoplasm] + H+ [cytoplasm] + phosphate [cytoplasm]

23. L-alanyl-L-leucine diffusion extracellular to periplasm (ALALEUtex)
   L-alanyl-L-leucine [extracellular] ⇌ L-alanyl-L-leucine [periplasm]

24. L-alanyl-L-leucine transport via ABC system, periplasmatic (ALALEUabcpp)
   L-alanyl-L-leucine [periplasm] + ATP [cytoplasm] + H2O [cytoplasm] → ADP [cytoplasm] + L-alanyl-L-leucine [cytoplasm] + H+ [cytoplasm] + phosphate [cytoplasm]

25. L-alanyl-L-threonine diffusion extracellular to periplasm (ALATHRtex)
   L-alanyl-L-threonine [extracellular] ⇌ L-alanyl-L-threonine [periplasm]

26. L-alanyl-L-threonine transport via ABC system, periplasmatic (ALATHRabcpp)
   L-alanyl-L-threonine [periplasm] + ATP [cytoplasm] + H2O [cytoplasm] → ADP [cytoplasm] + L-alanyl-L-threonine [cytoplasm] + H+ [cytoplasm] + phosphate [cytoplasm]

27. L-alanine diffusion extracellular to periplasm (ALA_Ltex)
   L-alanine [extracellular] ⇌ L-alanine [periplasm]

28. Alanine-Sodium symporter, periplasmatic (ALAt4rpp)
   L-alanine [periplasm] + Sodium [periplasm] ⇌ L-alanine [cytoplasm] + Sodium [cytoplasm]

29. Allantoin diffusion extracellular to periplasm (ALLTNtex)
   Allantoin [extracellular] ⇌ Allantoin [periplasm]

30. Allatoin transport in via proton symport, periplasmatic (ALLTNt2rpp)
   Allantoin [periplasm] + H+ [periplasm] ⇌ Allantoin [cytoplasm] + H+ [cytoplasm]

31. L-arabinose diffusion extracellular to periplasm (ARAB_Ltex)
   L-arabinose [extracellular] ⇌ L-arabinose [periplasm]

32. L-arabinose transport via ABC system, periplasmatic (ARBabcpp), EC 3.6.3.17
   L-arabinose [periplasm] + ATP [cytoplasm] + H2O [cytoplasm] → ADP [cytoplasm] + L-arabinose [cytoplasm] + H+ [cytoplasm] + phosphate [cytoplasm]

33. Arbutin diffusion extracellular to periplasm (ARBTtex)
   Arbutin [extracellular] ⇌ Arbutin [periplasm]

34. arbutin transport via PEP:Pyr PTS, periplasmatic (ARBTptspp)
   Arbutin [periplasm] + Phosphoenolpyruvate [cytoplasm] → Arbutin 6-phosphate [cytoplasm] + Pyruvate [cytoplasm]

35. L-arginine diffusion extracellular to periplasm (ARG_Ltex)
   L-arginine [extracellular] ⇌ L-arginine [periplasm]

36. L-arginine transport via ABC system, periplasmatic (ARGabcpp), EC 3.6.3.21
   L-arginine [periplasm] + ATP [cytoplasm] + H2O [cytoplasm] → ADP [cytoplasm] + L-arginine [cytoplasm] + H+ [cytoplasm] + phosphate [cytoplasm]

37. Y+Lat2 Utilized Transport, periplasmatic (r1667pp)
   L-arginine [periplasm] + Ornithine [cytoplasm] ⇌ L-arginine [cytoplasm] + Ornithine [periplasm]

38. Ornithine diffusion extracellular to periplasm (ORNtex)
   Ornithine [extracellular] ⇌ Ornithine [periplasm]

39. arsenite diffusion extracellular to periplasm (ASO3tex)
   arsenite [extracellular] ⇌ arsenite [periplasm]

40. arsenite transport via diffusion, periplasmatic (ASO3tpp)
   arsenite [periplasm] ⇌ arsenite [cytoplasm]

41. arsenate diffusion extracellular to periplasm (ASO4tex)
   arsenate [extracellular] ⇌ arsenate [periplasm]

42. Arsenate transport via permease, periplasmatic (ASO4tpp)
   arsenate [periplasm] ⇌ arsenate [cytoplasm]

43. L-aspartate diffusion extracellular to periplasm (ASP_Ltex)
   L-aspartate [extracellular] ⇌ L-aspartate [periplasm]

44. L-aspartate transport via ABC system, periplasmatic (ASPabcpp), EC 3.6.3.21
   L-aspartate [periplasm] + ATP [cytoplasm] + H2O [cytoplasm] → ADP [cytoplasm] + L-aspartate [cytoplasm] + H+ [cytoplasm] + phosphate [cytoplasm]

45. Aspartate transport via proton symport (2 H), periplasmatic (ASPt2_2pp)
   L-aspartate [periplasm] + 2 H+ [periplasm] ⇌ L-aspartate [cytoplasm] + 2 H+ [cytoplasm]

46. (R)-3-hydroxybutyrate diffusion extracellular to periplasm (BHBtex)
   (R)-3-hydroxybutyrate [extracellular] ⇌ (R)-3-hydroxybutyrate [periplasm]

47. Transport of (R)-3-hydroxybutanoate [extraorganism-cytosol](passive), periplasmatic (BHBtppp)
   (R)-3-hydroxybutyrate [periplasm] ⇌ (R)-3-hydroxybutyrate [cytoplasm]

48. butanesulfonate diffusion extracellular to periplasm (BUTSO3tex)
   butanesulfonate [extracellular] ⇌ butanesulfonate [periplasm]

49. butanesulfonate transport via ABC system, periplasmatic (BUTSO3abcpp)
   ATP [cytoplasm] + butanesulfonate [periplasm] + H2O [cytoplasm] → ADP [cytoplasm] + butanesulfonate [cytoplasm] + H+ [cytoplasm] + phosphate [cytoplasm]

50. butyrate diffusion extracellular to periplasm (BUTtex)
   Butyrate [extracellular] ⇌ Butyrate [periplasm]

51. Butyrate Transport via Proton Symport, Reversible, periplasmatic (BUTt2rpp)
   Butyrate [periplasm] + H+ [periplasm] ⇌ Butyrate [cytoplasm] + H+ [cytoplasm]

52. Benzamide transport via proton symport, periplasm (BZAMt2rpp)
   Benzamide [periplasm] + H+ [periplasm] ⇌ Benzamide [cytoplasm] + H+ [cytoplasm]

53. beta-glucuronidase reaction product export Benzoate, periplasmatic (BZtepp)
   benzoate [cytoplasm] → benzoate [periplasm]

54. benzoate diffusion extracellular to periplasm (BZtex)
   benzoate [extracellular] ⇌ benzoate [periplasm]

55. calcium(2+) diffusion extracellular to periplasm (CA2tex), EC 3.6.3.8
   calcium(2+) [extracellular] ⇌ calcium(2+) [periplasm]

56. Calcium transport via proton antiport, irreversible, periplasmatic (CAt4ipp)
   calcium(2+) [periplasm] + H+ [cytoplasm] → calcium(2+) [cytoplasm] + H+ [periplasm]

57. Cob(I)alamin diffusion extracellular to periplasm (CBL1tex)
   Cob(I)alamin [extracellular] ⇌ Cob(I)alamin [periplasm]

58. Cob(1)alamin transport via ABC system, periplasmatic (CBL1abcpp), EC 3.6.3.33
   ATP [cytoplasm] + Cob(I)alamin [periplasm] + H2O [cytoplasm] → ADP [cytoplasm] + Cob(I)alamin [cytoplasm] + H+ [cytoplasm] + phosphate [cytoplasm]

59. Cob(II)alamin diffusion extracellular to periplasm (CBL2tex)
   Cob(II)alamin [extracellular] ⇌ Cob(II)alamin [periplasm]

60. Cob(II)alamin transport via ABC system, periplasmatic (CBL2abcpp)
   ATP [cytoplasm] + Cob(II)alamin [periplasm] + H2O [cytoplasm] → ADP [cytoplasm] + Cob(II)alamin [cytoplasm] + H+ [cytoplasm] + phosphate [cytoplasm]

61. cadmium transport out via ABC system, periplasmatic (CD2abc1pp)
   ATP [cytoplasm] + Cadmium [cytoplasm] + H2O [cytoplasm] → ADP [cytoplasm] + Cadmium [periplasm] + H+ [cytoplasm] + phosphate [cytoplasm]

62. Cadmium diffusion extracellular to periplasm (CD2tex)
   Cadmium [extracellular] ⇌ Cadmium [periplasm]

63. L-cysteinylglycine diffusion extracellular to periplasm (CGLYtex)
   L-cysteinylglycine [extracellular] ⇌ L-cysteinylglycine [periplasm]

64. L-cysteinylglycine transport via ABC system, periplasmatic (CGLYabcpp)
   ATP [cytoplasm] + L-cysteinylglycine [periplasm] + H2O [cytoplasm] → ADP [cytoplasm] + L-cysteinylglycine [cytoplasm] + H+ [cytoplasm] + phosphate [cytoplasm]

65. Choline diffusion extracellular to periplasm (CHOLtex)
   Choline [extracellular] ⇌ Choline [periplasm]

66. choline transport via proton symport, reversible, periplasmatic (CHLt2rpp)
   Choline [periplasm] + H+ [periplasm] ⇌ Choline [cytoplasm] + H+ [cytoplasm]

67. Citrate diffusion extracellular to periplasm (CITtex)
   Citrate [extracellular] ⇌ Citrate [periplasm]

68. iron (III) dicitrate transport via ABC system, periplasmatic (FEDCabcpp)
   ATP [cytoplasm] + 2 Citrate [periplasm] + Fe3+ [periplasm] + H2O [cytoplasm] → ADP [cytoplasm] + 2 Citrate [cytoplasm] + Fe3+ [cytoplasm] + H+ [cytoplasm] + phosphate [cytoplasm]

69. Chloride diffusion extracellular to periplasm (CLtex)
   Chloride [extracellular] ⇌ Chloride [periplasm]

70. Major Facilitator(MFS) TCDB:2.A.1.14.6, periplasmatic (r2137pp)
   Chloride [periplasm] ⇌ Chloride [cytoplasm]

71. carbon dioxide diffusion extracellular to periplasm (CO2tex)
   CO2 [extracellular] ⇌ CO2 [periplasm]

72. CO2 Transporter via Diffusion, periplasmatic (CO2tpp)
   CO2 [periplasm] ⇌ CO2 [cytoplasm]

73. Co2+ diffusion extracellular to periplasm (COBALT2tex)
   Co2+ [extracellular] ⇌ Co2+ [periplasm]

74. cobalt transport in/out via permease (no H+), periplasmatic (COBALTt5pp)
   Co2+ [cytoplasm] ⇌ Co2+ [periplasm]

75. cytosine diffusion extracellular to periplasm (CSNtex)
   cytosine [extracellular] ⇌ cytosine [periplasm]

76. cytosine transport in via proton symport, periplasmatic (CSNt2pp)
   cytosine [periplasm] + H+ [periplasm] → cytosine [cytoplasm] + H+ [cytoplasm]

77. Cu2+ diffusion extracellular to periplasm (CU2tex)
   Cu2+ [extracellular] ⇌ Cu2+ [periplasm]

78. Copper transport via ABC system, periplasmatic (Cuabcpp)
   ATP [cytoplasm] + Cu2+ [periplasm] + H2O [cytoplasm] → ADP [cytoplasm] + Cu2+ [cytoplasm] + H+ [cytoplasm] + phosphate [cytoplasm]

79. Copper export via ATPase, periplasmatic (Cut1pp)
   ATP [cytoplasm] + Cu2+ [cytoplasm] + H2O [cytoplasm] → ADP [cytoplasm] + Cu2+ [periplasm] + H+ [cytoplasm] + phosphate [cytoplasm]

80. Cyanate diffusion extracellular to periplasm (CYNTtex)
   Cyanate [extracellular] ⇌ Cyanate [periplasm]

81. Cyanate transport via proton symport, periplasmatic (CYNTt2pp)
   Cyanate [periplasm] + H+ [periplasm] → Cyanate [cytoplasm] + H+ [cytoplasm]

82. laurate diffusion extracellular to periplasm (DDCAtex)
   laurate [extracellular] ⇌ laurate [periplasm]

83. Fatty acid (dodecanoate) transport via facilitated irreversible diffusion, periplasmatic (DDCAtpp)
   laurate [periplasm] ⇌ laurate [cytoplasm]

84. etha[c] diffusion extracellular to periplasm (ETHAtex)
   Ethanolamine [extracellular] ⇌ Ethanolamine [periplasm]

85. Ethanolamine transport in via proton symport, periplasmatic (ETHAt2pp)
   Ethanolamine [periplasm] + H+ [periplasm] → Ethanolamine [cytoplasm] + H+ [cytoplasm]

86. ethanesulfonate diffusion extracellular to periplasm (ETHSO3tex)
   ethanesulfonate [extracellular] ⇌ ethanesulfonate [periplasm]

87. ethanesulfonate transport via ABC system, periplasmatic (ETHSO3abcpp)
   ATP [cytoplasm] + ethanesulfonate [periplasm] + H2O [cytoplasm] → ADP [cytoplasm] + ethanesulfonate [cytoplasm] + H+ [cytoplasm] + phosphate [cytoplasm]

88. Fe2+ diffusion extracellular to periplasm (FE2tex)
   Fe2+ [extracellular] ⇌ Fe2+ [periplasm]

89. iron (II) transport via ABC system, periplasmatic (FE2abcpp)
   ATP [cytoplasm] + Fe2+ [periplasm] + H2O [cytoplasm] → ADP [cytoplasm] + Fe2+ [cytoplasm] + H+ [cytoplasm] + phosphate [cytoplasm]

90. Fe3+ diffusion extracellular to periplasm (FE3tex)
   Fe3+ [extracellular] ⇌ Fe3+ [periplasm]

91. iron (III) transport via ABC system, periplasmatic (FE3abcpp), EC 3.6.3.30
   ATP [cytoplasm] + Fe3+ [periplasm] + H2O [cytoplasm] → ADP [cytoplasm] + Fe3+ [cytoplasm] + H+ [cytoplasm] + phosphate [cytoplasm]

92. Formate diffusion extracellular to periplasm (FORtex)
   Formate [extracellular] ⇌ Formate [periplasm]

93. formate transport via diffusion, periplasmatic (FORtpp)
   Formate [periplasm] ⇌ Formate [cytoplasm]

94. D-Fructose diffusion extracellular to periplasm (FRUtex)
   D-Fructose [extracellular] ⇌ D-Fructose [periplasm]

95. D-fructose transport via PEP:Pyr PTS, periplasmatic (FRUptspp)
   D-Fructose [periplasm] + Phosphoenolpyruvate [cytoplasm] → D-Fructose 1-phosphate [cytoplasm] + Pyruvate [cytoplasm]

96. Fumarate diffusion extracellular to periplasm (FUMtex)
   Fumarate [extracellular] ⇌ Fumarate [periplasm]

97. Fumarate transport via proton symport (2 H), periplasmatic (FUMt2_2pp)
   Fumarate [periplasm] + 2 H+ [periplasm] → Fumarate [cytoplasm] + 2 H+ [cytoplasm]

98. Fumarate transport via diffusion, periplasmatic (FUMtpp)
   Fumarate [cytoplasm] ⇌ Fumarate [periplasm]

99. D-Galactarate diffusion extracellular to periplasm (GALCT_Dtex)
   D-Galactarate [extracellular] ⇌ D-Galactarate [periplasm]

100. galactarate transport in via proton symport, periplasmatic (GALACtpp)
   D-Galactarate [periplasm] + H+ [periplasm] ⇌ D-Galactarate [cytoplasm] + H+ [cytoplasm]

101. galactitol diffusion extracellular to periplasm (GALTtex)
   galactitol [extracellular] ⇌ galactitol [periplasm]

102. Galactitol transport via PEP:Pyr PTS, periplasmatic (GALTptspp)
   galactitol [periplasm] + Phosphoenolpyruvate [cytoplasm] → Galactitol 1-phosphate [cytoplasm] + Pyruvate [cytoplasm]

103. D-Glucosamine diffusion extracellular to periplasm (GAMtex)
   D-Glucosamine [extracellular] ⇌ D-Glucosamine [periplasm]

104. D-glucosamine transport via PEP:Pyr PTS, periplasmatic (GAMptspp)
   D-Glucosamine [periplasm] + Phosphoenolpyruvate [cytoplasm] → D-Glucosamine 6-phosphate [cytoplasm] + Pyruvate [cytoplasm]

105. D-gluconate diffusion extracellular to periplasm (GLCNtex)
   D-gluconate [extracellular] ⇌ D-gluconate [periplasm]

106. D-glucarate(2-) diffusion extracellular to periplasm (GLCRtex)
   D-glucarate(2-) [extracellular] ⇌ D-glucarate(2-) [periplasm]

107. glucarate transport in via proton symport, periplasmatic (GLCRt2pp)
   D-glucarate(2-) [periplasm] + H+ [periplasm] ⇌ D-glucarate(2-) [cytoplasm] + H+ [cytoplasm]

108. D-glucose diffusion extracellular to periplasm (GLC_Dtex)
   D-glucose [extracellular] ⇌ D-glucose [periplasm]

109. D-glucose transport via ABC system, periplasmatic (GLCabcpp), EC 3.6.3.17
   ATP [cytoplasm] + D-glucose [periplasm] + H2O [cytoplasm] → ADP [cytoplasm] + D-glucose [cytoplasm] + H+ [cytoplasm] + phosphate [cytoplasm]

110. D-glucose transport via PEP:Pyr PTS, periplasmatic (GLCptspp)
   D-glucose [periplasm] + Phosphoenolpyruvate [cytoplasm] → D-Glucose 6-phosphate [cytoplasm] + Pyruvate [cytoplasm]

111. L-glutamine diffusion extracellular to periplasm (GLN_Ltex)
   L-glutamine [extracellular] ⇌ L-glutamine [periplasm]

112. L-glutamine transport via ABC system, periplasmatic (GLNabcpp), EC 3.6.3.21
   ATP [cytoplasm] + L-glutamine [periplasm] + H2O [cytoplasm] → ADP [cytoplasm] + L-glutamine [cytoplasm] + H+ [cytoplasm] + phosphate [cytoplasm]

113. L-glutamate diffusion extracellular to periplasm (GLU_Ltex)
   L-glutamate [extracellular] ⇌ L-glutamate [periplasm]

114. L-glutamate transport via ABC system, periplasmatic (GLUabcpp), EC 3.6.3.21
   ATP [cytoplasm] + L-glutamate [periplasm] + H2O [cytoplasm] → ADP [cytoplasm] + L-glutamate [cytoplasm] + H+ [cytoplasm] + phosphate [cytoplasm]

115. Glycyl-L-asparagine diffusion extracellular to periplasm (GLYASNtex)
   Glycyl-L-asparagine [extracellular] ⇌ Glycyl-L-asparagine [periplasm]

116. Glycyl-L-asparagine transport via ABC system, periplasmatic (GLYASNabcpp)
   ATP [cytoplasm] + Glycyl-L-asparagine [periplasm] + H2O [cytoplasm] → ADP [cytoplasm] + Glycyl-L-asparagine [cytoplasm] + H+ [cytoplasm] + phosphate [cytoplasm]

117. Glycyl-L-aspartate diffusion extracellular to periplasm (GLYASPtex)
   Glycyl-L-aspartate [extracellular] ⇌ Glycyl-L-aspartate [periplasm]

118. Glycyl-L-aspartate transport via ABC system, periplasmatic (GLYASPabcpp)
   ATP [cytoplasm] + Glycyl-L-aspartate [periplasm] + H2O [cytoplasm] → ADP [cytoplasm] + Glycyl-L-aspartate [cytoplasm] + H+ [cytoplasm] + phosphate [cytoplasm]

119. glycine betaine diffusion extracellular to periplasm (GLYBtex)
   glycine betaine [extracellular] ⇌ glycine betaine [periplasm]

120. Glycine betaine transport via ABC system, periplasmatic (GLYBabcpp)
   ATP [cytoplasm] + glycine betaine [periplasm] + H2O [cytoplasm] → ADP [cytoplasm] + glycine betaine [cytoplasm] + H+ [cytoplasm] + phosphate [cytoplasm]

121. Glycerol 3-phosphate diffusion extracellular to periplasm (GLYC3Ptex)
   Glycerol 3-phosphate [extracellular] ⇌ Glycerol 3-phosphate [periplasm]

122. sn-Glycerol 3-phosphate transport via ABC system, periplasmatic (GLYC3Pabcpp), EC 3.6.3.20
   ATP [cytoplasm] + Glycerol 3-phosphate [periplasm] + H2O [cytoplasm] → ADP [cytoplasm] + Glycerol 3-phosphate [cytoplasm] + H+ [cytoplasm] + phosphate [cytoplasm]

123. Gly-Cys diffusion extracellular to periplasm (GLYCYStex)
   Gly-Cys [extracellular] ⇌ Gly-Cys [periplasm]

124. Gly-Cys ABC transporter, periplasmatic (GLYCYSabcpp)
   ATP [cytoplasm] + Gly-Cys [periplasm] + H2O [cytoplasm] → ADP [cytoplasm] + Gly-Cys [cytoplasm] + H+ [cytoplasm] + phosphate [cytoplasm]

125. Glycerol diffusion extracellular to periplasm (GLYCtex)
   Glycerol [extracellular] ⇌ Glycerol [periplasm]

126. Glycerol Transport via Channel, periplasmatic (GLYCtpp)
   Glycerol [cytoplasm] ⇌ Glycerol [periplasm]

127. Glycyl-L-glutamine diffusion extracellular to periplasm (GLYGLNtex)
   Glycyl-L-glutamine [extracellular] ⇌ Glycyl-L-glutamine [periplasm]

128. Glycyl-L-glutamine transport via ABC system, periplasmatic (GLYGLNabcpp)
   ATP [cytoplasm] + Glycyl-L-glutamine [periplasm] + H2O [cytoplasm] → ADP [cytoplasm] + Glycyl-L-glutamine [cytoplasm] + H+ [cytoplasm] + phosphate [cytoplasm]

129. Glycyl-L-glutamate diffusion extracellular to periplasm (GLYGLUtex)
   Glycyl-L-glutamate [extracellular] ⇌ Glycyl-L-glutamate [periplasm]

130. Glycyl-L-glutamate transport via ABC system, periplasmatic (GLYGLUabcpp)
   ATP [cytoplasm] + Glycyl-L-glutamate [periplasm] + H2O [cytoplasm] → ADP [cytoplasm] + Glycyl-L-glutamate [cytoplasm] + H+ [cytoplasm] + phosphate [cytoplasm]

131. Glycylleucine diffusion extracellular to periplasm (GLYLEUtex)
   Glycylleucine [extracellular] ⇌ Glycylleucine [periplasm]

132. Transport of Glycylleucine by the Apical Pept1 Amino Acid Transporters, periplasmatic (GLYLEUPEPT1tcpp)
   Glycylleucine [periplasm] + H+ [periplasm] → Glycylleucine [cytoplasm] + H+ [cytoplasm]

133. Glycyl-L-methionine diffusion extracellular to periplasm (GLYMETtex)
   Glycyl-L-methionine [extracellular] ⇌ Glycyl-L-methionine [periplasm]

134. Glycyl-L-methionine transport via ABC system, periplasmatic (GLYMETabcpp)
   ATP [cytoplasm] + Glycyl-L-methionine [periplasm] + H2O [cytoplasm] → ADP [cytoplasm] + Glycyl-L-methionine [cytoplasm] + H+ [cytoplasm] + phosphate [cytoplasm]

135. Glycylphenylalanine diffusion extracellular to periplasm (GLYPHEtex)
   Glycylphenylalanine [extracellular] ⇌ Glycylphenylalanine [periplasm]

136. Glycyl-L-phenylalanine transport via ABC system, periplasmatic (GLYPHEabcpp)
   ATP [cytoplasm] + Glycylphenylalanine [periplasm] + H2O [cytoplasm] → ADP [cytoplasm] + Glycylphenylalanine [cytoplasm] + H+ [cytoplasm] + phosphate [cytoplasm]

137. Glycylproline diffusion extracellular to periplasm (GLYPROtex)
   Glycylproline [extracellular] ⇌ Glycylproline [periplasm]

138. Glycyl-L-proline transport via ABC system, periplasmatic (GLYPROabcpp)
   ATP [cytoplasm] + Glycylproline [periplasm] + H2O [cytoplasm] → ADP [cytoplasm] + Glycylproline [cytoplasm] + H+ [cytoplasm] + phosphate [cytoplasm]

139. Glycyl-L-tyrosine diffusion extracellular to periplasm (GLYTYRtex)
   Glycyl-L-tyrosine [extracellular] ⇌ Glycyl-L-tyrosine [periplasm]

140. Glycyl-L-tyrosine transport via ABC system, periplasmatic (GLYTYRabcpp)
   ATP [cytoplasm] + Glycyl-L-tyrosine [periplasm] + H2O [cytoplasm] → ADP [cytoplasm] + Glycyl-L-tyrosine [cytoplasm] + H+ [cytoplasm] + phosphate [cytoplasm]